MapMan bin: Protein modification > glycosylation > N-linked glycosylation > DPMS dolichol-phosphate-mannose synthase complex > catalytic component DPMS1
Species: Oryza sativa Japonica Group
Database: MapMan bin assignment (MapMan store resource 541)
Identifier: 18.1.1.2.1
Parent bin: Protein modification > glycosylation > N-linked glycosylation > DPMS dolichol-phosphate-mannose synthase complex

Genes assigned to this bin (1):
- LOC4334626 (dolichol-phosphate mannosyltransferase subunit 1)
